Organism: Arabidopsis thaliana
Source: MapMan bin assignment (MapMan store resource 532)

Genes assigned to this bin (1):
- NYC1 (NAD(P)-binding Rossmann-fold superfamily protein)

MapMan bin: Coenzyme metabolism > chlorophyll metabolism > chlorophyll catabolism > chlorophyll b reductase complex > component NYC1
Identifier: 7.13.2.4.1
Parent bin: Coenzyme metabolism > chlorophyll metabolism > chlorophyll catabolism > chlorophyll b reductase complex
